Gluconeogenesis in Floccifex porci

Class: Carbohydrate biosynthesis. Proteins placed by automatic annotation (unreviewed entries).

Member: glucose-6-phosphate isomerase (EC 5.3.1.9). Genes: pgi (FYJ50_05305, A0A7X2T3Z1)
  alpha-D-glucose 6-phosphate = beta-D-fructose 6-phosphate [RHEA:11816]
Member: triose-phosphate isomerase (EC 5.3.1.1). Genes: tpiA (FYJ50_05705, A0A7X2N374)
  D-glyceraldehyde 3-phosphate = dihydroxyacetone phosphate [RHEA:18585]
Member: phosphoenolpyruvate carboxykinase (ATP) (EC 4.1.1.49). Genes: pckA (FYJ50_00035, A0A7X2T2L0)
  oxaloacetate + ATP = phosphoenolpyruvate + ADP + CO2 [RHEA:18617]
